Riboflavin biosynthesis in Jannaschia rubra

Class: Cofactor biosynthesis. Proteins placed by automatic annotation (unreviewed entries).

Sub-pathway: 2-hydroxy-3-oxobutyl phosphate from D-ribulose 5-phosphate
Step 1 of 1: 3,4-dihydroxy-2-butanone-4-phosphate synthase (EC 4.1.99.12). Genes: ribBA (JAN5088_02470, A0A0M6XU07)
  D-ribulose 5-phosphate = (2S)-2-hydroxy-3-oxobutyl phosphate + formate + H(+) [RHEA:18457]

Sub-pathway: 5-amino-6-(D-ribitylamino)uracil from GTP
Step 1 of 4: GTP cyclohydrolase II (EC 3.5.4.25). Genes: ribA (JAN5088_01323, A0A0M6XPE5)
  GTP + 4 H2O = 2,5-diamino-6-hydroxy-4-(5-phosphoribosylamino)-pyrimidine + formate + 2 phosphate + 3 H(+) [RHEA:23704]
Step 2 of 4: diaminohydroxyphosphoribosylaminopyrimidine deaminase (EC 3.5.4.26); 5-amino-6-(5-phosphoribosylamino)uracil reductase (EC 1.1.1.193). Genes: ribD (JAN5088_02657, A0A0M6XUH1)
  2,5-diamino-6-hydroxy-4-(5-phosphoribosylamino)-pyrimidine + H2O + H(+) = 5-amino-6-(5-phospho-D-ribosylamino)uracil + NH4(+) [RHEA:21868]
  5-amino-6-(5-phospho-D-ribitylamino)uracil + NADP(+) = 5-amino-6-(5-phospho-D-ribosylamino)uracil + NADPH + H(+) [RHEA:17845]

Sub-pathway: riboflavin from 2-hydroxy-3-oxobutyl phosphate and 5-amino-6-(D-ribitylamino)uracil
Step 1 of 2: 6,7-dimethyl-8-ribityllumazine synthase (EC 2.5.1.78). Genes: ribH1 (JAN5088_02471, A0A0M6XRC2)
  (2S)-2-hydroxy-3-oxobutyl phosphate + 5-amino-6-(D-ribitylamino)uracil = 6,7-dimethyl-8-(1-D-ribityl)lumazine + phosphate + 2 H2O + H(+) [RHEA:26152]
